Organism: Magnolia biondii
Source: MapMan bin assignment (PLAZA 5.0)

FtsZ prokaryotic-tubulin filaments (2):
MBI11_g41396_MAGBIO MBI16_g41929_MAGBIO

FtsZ ring placement (4):
MBI05_g08201_MAGBIO, MBI06_g32742_MAGBIO, MBI11_g04748_MAGBIO, MBI19_g03106_MAGBIO

Dynamin-like protein (1):
MBI03_g13502_MAGBIO

ARC5-recruitment factor (3):
MBI06_g22405_MAGBIO, MBI16_g36202_MAGBIO, MBI06_g22406_MAGBIO

Partitioning factor (1):
MBI08_g10501_MAGBIO

Thylakoid integrity regulatory factor (1):
MBI19_g21295_MAGBIO

Peptidoglycan system (7):
MBI01_g36431_MAGBIO, MBI03_g05982_MAGBIO, MBI03_g26564_MAGBIO, MBI06_g27478_MAGBIO, MBI10_g02216_MAGBIO, MBI16_g25105_MAGBIO, MBI18_g45367_MAGBIO

MapMan bin: Cell cycle organisation > organelle division > plastid division
Identifier: 13.6.1
Parent bin: Cell cycle organisation > organelle division
Child terms with annotated genes: Cell cycle organisation > organelle division > plastid division > FtsZ prokaryotic-tubulin filaments (2); Cell cycle organisation > organelle division > plastid division > FtsZ ring placement (4); Cell cycle organisation > organelle division > plastid division > dynamin-like protein (ARC5) (1); Cell cycle organisation > organelle division > plastid division > ARC5-recruitment factor (PDV) (3); Cell cycle organisation > organelle division > plastid division > plastid-nucleoid partitioning factor (YLMG1) (1); Cell cycle organisation > organelle division > plastid division > thylakoid integrity regulatory factor (FZL) (1); Cell cycle organisation > organelle division > plastid division > peptidoglycan system (7)
